EMBL GEMs Komagataeibacter medellinensis NBRC 3288: Methionine Metabolism
Organism: Komagataeibacter medellinensis NBRC 3288
11 reactions and 12 genes.
The model file names no subsystems; reactions are grouped by the subsystem or pathway that their identifiers have in BiGG, VMH, KEGG or MetaCyc, so a group may be only a fragment of its pathway.

1. Adenosylhomocysteinase (AHCi), EC 3.3.1.1
   S-Adenosyl-L-homocysteine + H2O <-> Adenosine + L-Homocysteine  (cytosol)
   Genes: WP_014105406.1

2. Methionine synthase (METS), EC 2.1.1.13
   5-Methyltetrahydrofolate + L-Homocysteine -> H+ + L-Methionine + 5,6,7,8-Tetrahydrofolate  (cytosol)
   Genes: WP_014106874.1 or WP_041247357.1 or WP_041247663.1

3. Methionine adenosyltransferase (METAT), EC 2.5.1.6
   ATP + H2O + L-Methionine -> S-Adenosyl-L-methionine + Phosphate + Diphosphate  (cytosol)
   Genes: WP_014105757.1

4. Methionine oxidation (spontaneous) (METOX1s)
   Hydrogen peroxide + L-Methionine -> H2O + L-Methionine Sulfoxide  (cytosol)
   Genes: none (spontaneous)

5. L-methionine-S-oxide reductase (METSOXR1), EC 1.8.4.14
   L-Methionine Sulfoxide + Reduced thioredoxin -> H2O + L-Methionine + Oxidized thioredoxin  (cytosol)
   Genes: WP_014106704.1

6. Methionine oxidation 2 (spontaneous) (METOX2s)
   Hydrogen peroxide + L-Methionine -> H2O + L-methionine-R-sulfoxide  (cytosol)
   Genes: none (spontaneous)

7. L-methionine-R-sulfoxide reductase (METSOXR2), EC 1.8.4.14
   L-methionine-R-sulfoxide + Reduced thioredoxin -> H2O + L-Methionine + Oxidized thioredoxin  (cytosol)
   Genes: WP_014106704.1 or (WP_014104985.1 and WP_014105352.1) or (WP_014104985.1 and WP_041247268.1)

8. METS (METS_1), EC 2.1.1.13
   5-Methyltetrahydrofolate + L-Homocysteine -> L-Methionine + 5,6,7,8-Tetrahydrofolate  (cytosol)
   Genes: WP_014106874.1 or WP_041247663.1

9. Homoserine O trans acetylase (HSERTA), EC 2.3.1.31
   Acetyl-CoA + L-Homoserine <-> CoA + O Acetyl L homoserine  (cytosol)
   Genes: WP_014104837.1 and WP_014104838.1

10. Metb1 (METB1), EC 2.5.1.48
   L-Cysteine + O Acetyl L homoserine -> Acetate + L-Cystathionine + H+  (cytosol)

11. Cystathionine b-lyase (CYSTL), EC 4.4.1.8
   L-Cystathionine + H2O -> L-Homocysteine + Ammonium + Pyruvate  (cytosol)
   Genes: WP_014104712.1

Genes: WP_014105406.1, WP_014104712.1, WP_014104837.1, WP_014104838.1, WP_014105757.1, WP_014106874.1, WP_041247357.1, WP_041247663.1, WP_014106704.1, WP_014104985.1, WP_014105352.1, WP_041247268.1